GMP biosynthesis in Sphingomonas edaphi

Class: Purine metabolism. Proteins placed by automatic annotation (unreviewed entries).

Sub-pathway: GMP from XMP (L-Gln route)
Step 1 of 1: GMP synthase (glutamine-hydrolyzing) (EC 6.3.5.2). Genes: guaA (D3M59_03940, A0A418Q280)
  XMP + L-glutamine + ATP + H2O = GMP + L-glutamate + AMP + diphosphate + 2 H(+) [RHEA:11680]
